Organism: Brachybacterium endophyticum. Proteins placed by automatic annotation (unreviewed entries).

Member: UDP-N-acetylglucosamine diphosphorylase (EC 2.7.7.23); glucosamine-1-phosphate N-acetyltransferase (EC 2.3.1.157). Genes: glmU (DEO23_08775, A0A2U2RM72)
  N-acetyl-alpha-D-glucosamine 1-phosphate + UTP + H(+) = UDP-N-acetyl-alpha-D-glucosamine + diphosphate [RHEA:13509]
  alpha-D-glucosamine 1-phosphate + acetyl-CoA = N-acetyl-alpha-D-glucosamine 1-phosphate + CoA + H(+) [RHEA:13725]

Pathway: LPS lipid A biosynthesis (bacterial outer membrane biogenesis) in Brachybacterium endophyticum.
